Selenocysteinyl-tRNA(Sec) biosynthesis in Pelagibacterium halotolerans B2

Class: Aminoacyl-tRNA biosynthesis. Proteins placed by automatic annotation (unreviewed entries).

Sub-pathway: L-seryl-tRNA(Sec) from L-serine and tRNA(Sec)
Step 1 of 1: serine--tRNA ligase (EC 6.1.1.11). Genes: serS (KKY_1473, G4R9T6)
  tRNA(Sec) + L-serine + ATP = L-seryl-tRNA(Sec) + AMP + diphosphate + H(+) [RHEA:42580]
  tRNA(Ser) + L-serine + ATP = L-seryl-tRNA(Ser) + AMP + diphosphate + H(+) [RHEA:12292]
